Organism: Zoysia japonica ssp. nagirizaki
Source: MapMan bin assignment (PLAZA 5.0)

Genes assigned to this bin (3):
- Zjn_sc00002.1.g08110.1.sm.mkhc
- Zjn_sc00003.1.g06350.1.sm.mkhc
- Zjn_sc00067.1.g02430.1.sm.mk

MapMan bin: Protein biosynthesis > ribosome biogenesis > small ribosomal subunit (SSU) > SSU proteome > component RPS20
Identifier: 17.1.3.1.22
Parent bin: Protein biosynthesis > ribosome biogenesis > small ribosomal subunit (SSU) > SSU proteome
